# Vesicle trafficking > endocytic trafficking > ESCRT-mediated sorting > VPS4-VTA1 ESCRT-disassembly complex

Organism: Arabidopsis thaliana
Source: MapMan bin assignment (MapMan store resource 532)

Vesicle trafficking > endocytic trafficking > ESCRT-mediated sorting > VPS4-VTA1 ESCRT-disassembly complex > ATPase component VPS4/SKD1 (1):
- SKD1 (AAA-type ATPase family protein)

Vesicle trafficking > endocytic trafficking > ESCRT-mediated sorting > VPS4-VTA1 ESCRT-disassembly complex > regulatory component VTA1/LIP5 (1):
EXT-like

Identifier: 22.3.1.4
Parent bin: Vesicle trafficking > endocytic trafficking > ESCRT-mediated sorting
Child terms with annotated genes: Vesicle trafficking > endocytic trafficking > ESCRT-mediated sorting > VPS4-VTA1 ESCRT-disassembly complex > ATPase component VPS4/SKD1 (1); Vesicle trafficking > endocytic trafficking > ESCRT-mediated sorting > VPS4-VTA1 ESCRT-disassembly complex > regulatory component VTA1/LIP5 (1)
